Fatty acid beta-oxidation in Flavobacterium agri

Class: Lipid metabolism. Proteins placed by automatic annotation (unreviewed entries).

Member: 3-hydroxyacyl-CoA dehydrogenase (EC 1.1.1.35). Genes: HZF10_00935 (A0A7Y9C5K5)
  a (3S)-3-hydroxyacyl-CoA + NAD(+) = a 3-oxoacyl-CoA + NADH + H(+) [RHEA:22432]
